Pathway: RNA degradation - Nocardia yamanashiensis
KEGG pathway nya03018
Organism: Nocardia yamanashiensis (Prokaryotes > Bacteria > Actinomycetota > Nocardia)
Genes are placed on KEGG's reference pathway by orthology. The organism may not use every step.
Class: Genetic Information Processing > Folding, sorting and degradation

[Genes]
  LTV02_38385: translation initiation factor IF-2 N-terminal domain-containing protein [K08300; EC 3.1.26.12]
  eno (LTV02_22405): phosphopyruvate hydratase [K01689; EC 4.2.1.11]
  LTV02_02245: polyribonucleotide nucleotidyltransferase [K00962; EC 2.7.7.8]
  LTV02_20870: DEAD/DEAH box helicase [K05592; EC 5.6.2.7]
  LTV02_38420: RecQ family ATP-dependent DNA helicase [K03654; EC 5.6.2.4]
  recQ (LTV02_19605): DNA helicase RecQ [K03654; EC 5.6.2.4]
  rho (LTV02_25405): transcription termination factor Rho [K03628]
  LTV02_02430: ribonuclease J [K12574; EC 3.1.-.-]
  LTV02_03045: Hsp70 family protein [K04043]
  LTV02_07835: Hsp70 family protein [K04043]
  dnaK (LTV02_33090): molecular chaperone DnaK [K04043]
  LTV02_02170: Hsp70 family protein [K04043]
  groL (LTV02_26455): chaperonin GroEL [K04077; EC 5.6.1.7]
  groL (LTV02_33780): chaperonin GroEL [K04077; EC 5.6.1.7]
  LTV02_00980: RNA degradosome polyphosphate kinase [K00937; EC 2.7.4.1]
  LTV02_31605: CCA tRNA nucleotidyltransferase [K00970; EC 2.7.7.19]
